Biosynthesis of vancomycin group antibiotics - Pseudodesulfovibrio cashew
KEGG pathway psel01055
Organism: Pseudodesulfovibrio cashew (Prokaryotes > Bacteria > Thermodesulfobacteriota > Pseudodesulfovibrio)
Projected from a reference pathway through KEGG orthologs, so not all of it need apply to this organism.
Class: Metabolism > Metabolism of terpenoids and polyketides

[Reactions]
* dTDP-glucose => dTDP-4-oxo-6-deoxy-D-glucose. dTDP-glucose <=> dTDP-4-oxo-6-deoxy-D-glucose + H2O (R06513, EC 4.2.1.46). Catalysed by dTDP-glucose 4,6-dehydratase: rfbB (GM415_12780).
* (S)-4-Hydroxymandelate => 4-Hydroxyphenylglyoxylate. (S)-4-Hydroxymandelate + Oxygen <=> 4-Hydroxyphenylglyoxylate + Hydrogen peroxide (R06633, EC 1.1.3.46). Catalysed by 4-hydroxymandelate oxidase: GM415_08775, GM415_17505.
